Organism: Clostridium chauvoei JF4335. Proteins placed by automatic annotation (unreviewed entries).

Sub-pathway: 2-amino-4-hydroxy-6-hydroxymethyl-7,8-dihydropteridine diphosphate from 7,8-dihydroneopterin triphosphate
Step 4 of 4: 2-amino-4-hydroxy-6-hydroxymethyldihydropteridine diphosphokinase (EC 2.7.6.3); dihydroneopterin aldolase (EC 4.1.2.25). Genes: CCH01_18020 (S6F0R3)
  6-hydroxymethyl-7,8-dihydropterin + ATP = (7,8-dihydropterin-6-yl)methyl diphosphate + AMP + H(+) [RHEA:11412]
  7,8-dihydroneopterin = 6-hydroxymethyl-7,8-dihydropterin + glycolaldehyde [RHEA:10540]

Sub-pathway: 7,8-dihydrofolate from 2-amino-4-hydroxy-6-hydroxymethyl-7,8-dihydropteridine diphosphate and 4-aminobenzoate
Step 1 of 2: dihydropteroate synthase (EC 2.5.1.15). Genes: CCH01_18030 (S6ELT4)
  (7,8-dihydropterin-6-yl)methyl diphosphate + 4-aminobenzoate = 7,8-dihydropteroate + diphosphate [RHEA:19949]

Sub-pathway: 5,6,7,8-tetrahydrofolate from 7,8-dihydrofolate
Step 1 of 1: dihydrofolate reductase (EC 1.5.1.3). Genes: CCH01_26500 (S6FCT7)
  (6S)-5,6,7,8-tetrahydrofolate + NADP(+) = 7,8-dihydrofolate + NADPH + H(+) [RHEA:15009]

Pathway: tetrahydrofolate biosynthesis (cofactor biosynthesis) in Clostridium chauvoei JF4335.
